A KEGG organism pathway
Organism: Curtobacterium poinsettiae (Prokaryotes > Bacteria > Actinomycetota > Curtobacterium)
The steps and any description are KEGG's general ones. This genome's genes are matched to them by orthology.
Only part of this genome's gene assignments is listed here.

[Genes]
  ruvC (N8D78_11375): crossover junction endodeoxyribonuclease RuvC [K01159; EC 3.1.21.10]
  polA (N8D78_11945): DNA polymerase I [K02335; EC 2.7.7.7]
  dnaE (N8D78_09535): DNA polymerase III subunit alpha [K02337; EC 2.7.7.7]
  dnaN (N8D78_02445): DNA polymerase III subunit beta [K02338; EC 2.7.7.7]
  recA (N8D78_08040): recombination protein RecA [K03553]
  recO (N8D78_09775): DNA repair protein RecO (recombination protein O) [K03584]
  recN (N8D78_17110): DNA repair protein RecN (Recombination protein N) [K03631]

Name of this pathway: Homologous recombination - Curtobacterium poinsettiae
KEGG pathway cpon03440
Class: Genetic Information Processing > Replication and repair
